Organism: Streptococcus cuniculi. Proteins placed by automatic annotation (unreviewed entries).

Sub-pathway: NH(3) and pyruvate from L-alanine
Step 1 of 1: alanine dehydrogenase (EC 1.4.1.1). Genes: BU202_00835 (A0A1Q8EAP2)
  L-alanine + NAD(+) + H2O = pyruvate + NH4(+) + NADH + H(+) [RHEA:18405]

Pathway: L-alanine degradation via dehydrogenase pathway (amino-acid degradation) in Streptococcus cuniculi.
